Organism: Ananas comosus

Inferred computationally, by protein orthology, from the curated rice pathway; names of forms and residue numbers follow that pathway's proteins.

Steps (the source gives no order; links and order are inferred where one step's product is used by another):

1. beta-carotene [plastid stroma]->9-cis-beta-carotene [plastid stroma]
Reaction: beta-carotene => 9-cis-beta-carotene
Compartment: plastid stroma
Catalysed by: Aco000213.1.path1, cis-trans isomerase activity (EC 5.2)
Next: step 2

2. 9-cis-beta-carotene [plastid stroma]->9-cis-10'-apo-beta-carotenal [plastid stroma]
Reaction: 9-cis-beta-carotene + O2 => 9-cis-10'-apo-beta-carotenal + beta-ionone
Compartment: plastid stroma
Catalysed by: Aco012830.1.path1, oxidoreductase activity, acting on single donors with incorporation of molecular oxygen, incorporation of two atoms of oxygen (EC 1.13.11)
Next: step 3

3. 9-cis-10'-apo-beta-carotenal [plastid stroma]->(2E,4E,6E)-7-hydroxy-4-methylhepta-2,4,6-trienal [plastid stroma]
Reaction: 9-cis-10'-apo-beta-carotenal + 2 O2 => (2E,4E,6E)-7-hydroxy-4-methylhepta-2,4,6-trienal + carlactone
Compartment: plastid stroma
Catalysed by: LOC109722119, oxidoreductase activity, acting on single donors with incorporation of molecular oxygen, incorporation of two atoms of oxygen (EC 1.13.11)

Genes (3): Aco000213.1.path1, Aco012830.1.path1, LOC109722119

Pathway: Strigolactone biosynthesis
Plant Reactome R-ACO-5367729; GO: strigolactone biosynthetic process (GO:1901601)

Part of: Hormone signaling, transport, and metabolism; Strigolactone signaling